# Lysine degradation - Parazoarcus communis
KEGG pathway acom00310
Organism: Parazoarcus communis (Prokaryotes > Bacteria > Betaproteobacteria > Parazoarcus)
Genes are placed on KEGG's reference pathway by orthology. The organism may not use every step.
Class: Metabolism > Amino acid metabolism

[Reactions]
* 5-Oxopentanoate <=> Glutarate. 5-Oxopentanoate + NAD+ + H2O <=> Glutarate + NADH + H+ (R02401, EC 1.2.1.20). Catalysed by succinate-semialdehyde dehydrogenase / glutarate-semialdehyde dehydrogenase: CEW83_14390, CEW83_14515, gabD (CEW83_15590), gabD (CEW83_16435).
* Glutarate => Glutaryl-CoA. Glutarate + Succinyl-CoA <=> Glutaryl-CoA + Succinate (R13035, EC 2.8.3.-). Catalysed by glutaryl-CoA transferase: CEW83_03390.
* Glutaryl-CoA => Crotonoyl-CoA. Glutaryl-CoA + Electron-transferring flavoprotein <=> Crotonoyl-CoA + Reduced electron-transferring flavoprotein + CO2 (R02488, EC 1.3.8.6). Catalysed by glutaryl-CoA dehydrogenase: CEW83_03385, CEW83_03865.
* Crotonoyl-CoA => (S)-3-Hydroxybutanoyl-CoA. (S)-3-Hydroxybutanoyl-CoA <=> Crotonoyl-CoA + H2O (R03026, EC 4.2.1.17). Catalysed by enoyl-CoA hydratase: CEW83_03880, CEW83_10955; 3-hydroxyacyl-CoA dehydrogenase / enoyl-CoA hydratase / 3-hydroxybutyryl-CoA epimerase: CEW83_12640.
* (S)-3-Hydroxybutanoyl-CoA <=> Acetoacetyl-CoA. (S)-3-Hydroxybutanoyl-CoA + NAD+ <=> Acetoacetyl-CoA + NADH + H+ (R01975, EC 1.1.1.35). Catalysed by 3-hydroxyacyl-CoA dehydrogenase / enoyl-CoA hydratase / 3-hydroxybutyryl-CoA epimerase: CEW83_12640.
* Acetoacetyl-CoA => Acetyl-CoA. 2 Acetyl-CoA <=> CoA + Acetoacetyl-CoA (R00238, EC 2.3.1.9). Catalysed by acetyl-CoA C-acetyltransferase: CEW83_07980, CEW83_12645, CEW83_16890.
* L-Lysine <=> D-Lysine (R00460, EC 5.1.1.10). Catalysed by amino-acid racemase: CEW83_05570.
* Delta1-Piperideine-2-carboxylate => L-Pipecolate. L-Pipecolate + NADP+ <=> Delta1-Piperideine-2-carboxylate + NADPH + H+ (R02203, EC 1.5.1.21). Catalysed by delta1-piperideine-2-carboxylate reductase: CEW83_14275.
* L-2-Aminoadipate 6-semialdehyde <=> L-2-Aminoadipate (R13037). Catalysed by L-aminoadipate-semialdehyde dehydrogenase: CEW83_09645.
* [Dihydrolipoyllysine-residue succinyltransferase] S-glutaryldihydrolipoyllysine => Glutaryl-CoA. Glutaryl-CoA + Enzyme N6-(dihydrolipoyl)lysine <=> CoA + [Dihydrolipoyllysine-residue succinyltransferase] S-glutaryldihydrolipoyllysine (R02571, EC 2.3.1.61). Catalysed by 2-oxoglutarate dehydrogenase E2 component (dihydrolipoamide succinyltransferase): CEW83_01395.
* Enzyme N6-(dihydrolipoyl)lysine => Enzyme N6-(lipoyl)lysine. Enzyme N6-(dihydrolipoyl)lysine + NAD+ <=> Enzyme N6-(lipoyl)lysine + NADH + H+ (R07618, EC 1.8.1.4). Catalysed by dihydrolipoyl dehydrogenase: lpdA (CEW83_01400), lpdA (CEW83_01820), lpdA (CEW83_07760).
* D-Lysine <=> 6-Amino-2-oxohexanoate. D-Lysine + 2-Oxo acid <=> 6-Amino-2-oxohexanoate + D-Amino acid (R02851, EC 2.6.1.21). Catalysed by D-alanine transaminase: CEW83_15230.
* 4-Trimethylammoniobutanal => 4-Trimethylammoniobutanoate. 4-Trimethylammoniobutanal + NAD+ + H2O <=> 4-Trimethylammoniobutanoate + NADH + H+ (R03283, EC 1.2.1.3). Catalysed by aldehyde dehydrogenase (NAD+): CEW83_06495.

[Compounds on the reference map, across all species]
Acetyl-CoA; 2-Oxoglutarate; Glycine; Succinate; L-Lysine; Thiamin diphosphate; Butanoyl-CoA; Acetoacetate; 2-Oxoadipate; Acetoacetyl-CoA; L-Pipecolate; 5-Aminopentanoate; N6-(L-1,3-Dicarboxypropyl)-L-lysine; (S)-2,3,4,5-Tetrahydropyridine-2-carboxylate; Carnitine; Glutarate; Glutaryl-CoA; D-Lysine; Crotonoyl-CoA; L-2-Aminoadipate; 5-Aminopentanamide; (R)-2-Hydroxyglutarate; (3S)-3,6-Diaminohexanoate; (S)-3-Hydroxybutanoyl-CoA; 4-Trimethylammoniobutanal; 4-Trimethylammoniobutanoate; (3S,5S)-3,5-Diaminohexanoate; Procollagen 5-hydroxy-L-lysine; (3S)-3-Hydroxy-N6,N6,N6-trimethyl-L-lysine; Cadaverine; Protein lysine; N6-Acetyl-L-lysine; 5-Acetamidopentanoate; (S)-2-Hydroxyglutarate; 6-Amino-2-oxohexanoate; 5-Oxopentanoate; 5-Phosphooxy-L-lysine; (S)-5-Amino-3-oxohexanoic acid; N6,N6,N6-Trimethyl-L-lysine; D-Lysopine; L-2-Aminoadipate 6-semialdehyde; Delta1-Piperideine-2-carboxylate; 5-(D-Galactosyloxy)-L-lysine-procollagen; (2R,5S)-2,5-Diaminohexanoate; L-3-Aminobutyryl-CoA; Protein N6-methyl-L-lysine; Protein N6,N6-dimethyl-L-lysine; Protein N6,N6,N6-trimethyl-L-lysine; 6-Acetamido-2-oxohexanoate; 2-Amino-5-oxohexanoate; [Dihydrolipoyllysine-residue succinyltransferase] S-glutaryldihydrolipoyllysine; 5-Aminopentanal; Enzyme N6-(lipoyl)lysine; Enzyme N6-(dihydrolipoyl)lysine; L-Hydroxylysine; 4-Carboxy-1-hydroxybutyryl-ThPP

[Related pathways]
* Citrate cycle (TCA cycle); Lysine biosynthesis; Biotin metabolism
